A KEGG organism pathway
Organism: Chionomys nivalis (European snow vole) (Eukaryotes > Animals > Mammals > Rodents)
Derived from the reference map by orthology, which does not show that the pathway is active here.
Only part of this genome's gene assignments is listed here.

Genes:
Bmal1 (130879380): aryl hydrocarbon receptor nuclear translocator-like protein 1 [K02296]
Gsk3b (130871057): glycogen synthase kinase 3 beta [K03083; EC 2.7.11.26]
Atxn2 (130871042): ataxin-2 [K23625]
Atxn2l (130879149): ataxin-2 [K23625]
Lsm12 (130877660): protein LSM12 [K23643]

Name of this pathway: Circadian rhythm - fly - Chionomys nivalis (European snow vole)
KEGG pathway cnl04711
Class: Organismal Systems > Environmental adaptation

Circadian rhythm is an internal biological clock, which enables to sustain an approximately 24-hour rhythm in the absence of environmental cues. In the fruit fly Drosophila melanogaster, seven genes that contribute to the central clock function are known: period (per), timeless (tim), Clock (Clk), cycle (cyc), vrille (vri), double-time (dbt), and shaggy (sgg). The core of the circadian clock consists of molecular feedback loops where per and tim gene products (PER and TIM proteins) eventually turn off their own transcription. The CLK/CYC heterodimer activates transcription of per and tim genes, while the PER and TIM repressor proteins accumulate in the cytoplasm. After nuclear entry of PER and TIM, transcription is inhibited by direct binding of the PER/TIM heterodimer to the CLK/CYC heterodimer. This shutoff lasts until the PER and TIM proteins are degraded allowing a new round of transcription to occur.
